Oxidative phosphorylation in Pomphorhynchus laevis

Class: Energy metabolism. Proteins placed by automatic annotation (unreviewed entries).

Member: cytochrome-c oxidase (EC 7.1.1.9). Genes: COI (A3R053)
  4 Fe(II)-[cytochrome c] + O2 + 8 H(+)(in) = 4 Fe(III)-[cytochrome c] + 2 H2O + 4 H(+)(out) [RHEA:11436]
Other members. Genes: COI (Q6TPH6)
